Organism: Citrus clementina
Source: PlantRegMap
Method: promoter scan with the factor's binding motif, no further support

Genes with the motif in their promoter (268):
Ciclev10000084m.g, Ciclev10000122m.g, Ciclev10000140m.g, Ciclev10000337m.g, Ciclev10000367m.g, Ciclev10000438m.g, Ciclev10000650m.g, Ciclev10000789m.g, Ciclev10000819m.g, Ciclev10000828m.g, Ciclev10000861m.g, Ciclev10000910m.g, Ciclev10000998m.g, Ciclev10001170m.g, Ciclev10001395m.g, Ciclev10001457m.g, Ciclev10001460m.g, Ciclev10001531m.g, Ciclev10001859m.g, Ciclev10001873m.g, Ciclev10001947m.g, Ciclev10001961m.g, Ciclev10002054m.g, Ciclev10002132m.g, Ciclev10002164m.g,
Ciclev10002532m.g, Ciclev10002542m.g, Ciclev10002625m.g, Ciclev10002687m.g, Ciclev10002722m.g, Ciclev10002831m.g, Ciclev10002971m.g, Ciclev10002990m.g, Ciclev10003041m.g, Ciclev10003093m.g, Ciclev10003312m.g, Ciclev10003377m.g, Ciclev10003401m.g, Ciclev10003678m.g, Ciclev10004236m.g, Ciclev10004429m.g, Ciclev10004731m.g, Ciclev10004931m.g, Ciclev10005210m.g, Ciclev10005381m.g, Ciclev10005487m.g, Ciclev10005517m.g, Ciclev10005565m.g, Ciclev10005753m.g, Ciclev10005892m.g,
Ciclev10006073m.g, Ciclev10006190m.g, Ciclev10006337m.g, Ciclev10006512m.g, Ciclev10006568m.g, Ciclev10006590m.g, Ciclev10006772m.g, Ciclev10006951m.g, Ciclev10007101m.g, Ciclev10007225m.g, Ciclev10007733m.g, Ciclev10007870m.g, Ciclev10008089m.g, Ciclev10008095m.g, Ciclev10008389m.g, Ciclev10008474m.g, Ciclev10008847m.g, Ciclev10008874m.g, Ciclev10008958m.g, Ciclev10008999m.g, Ciclev10009243m.g, Ciclev10009248m.g, Ciclev10009261m.g, Ciclev10009661m.g, Ciclev10009804m.g,
Ciclev10009813m.g, Ciclev10009941m.g, Ciclev10010435m.g, Ciclev10010508m.g, Ciclev10010534m.g, Ciclev10010699m.g, Ciclev10010745m.g, Ciclev10010834m.g, Ciclev10011123m.g, Ciclev10011207m.g, Ciclev10011287m.g, Ciclev10011375m.g, Ciclev10011382m.g, Ciclev10011418m.g, Ciclev10011932m.g, Ciclev10012048m.g, Ciclev10012335m.g, Ciclev10012558m.g, Ciclev10012704m.g, Ciclev10012891m.g, Ciclev10012912m.g, Ciclev10013102m.g, Ciclev10013226m.g, Ciclev10013246m.g, Ciclev10013291m.g,
Ciclev10013335m.g, Ciclev10013354m.g, Ciclev10013401m.g, Ciclev10013421m.g, Ciclev10013452m.g, Ciclev10013469m.g, Ciclev10013521m.g, Ciclev10013525m.g, Ciclev10013533m.g, Ciclev10013624m.g, Ciclev10013686m.g, Ciclev10013725m.g, Ciclev10013818m.g, Ciclev10014207m.g, Ciclev10014243m.g, Ciclev10014268m.g, Ciclev10014482m.g, Ciclev10014510m.g, Ciclev10014585m.g, Ciclev10014878m.g, Ciclev10014888m.g, Ciclev10015130m.g, Ciclev10015241m.g, Ciclev10015524m.g, Ciclev10015597m.g,
Ciclev10015675m.g, Ciclev10015774m.g, Ciclev10015779m.g, Ciclev10015853m.g, Ciclev10015984m.g, Ciclev10016098m.g, Ciclev10016413m.g, Ciclev10016466m.g, Ciclev10016511m.g, Ciclev10016540m.g, Ciclev10016556m.g, Ciclev10016637m.g, Ciclev10016801m.g, Ciclev10017082m.g, Ciclev10017162m.g, Ciclev10017197m.g, Ciclev10017204m.g, Ciclev10017246m.g, Ciclev10017264m.g, Ciclev10017323m.g, Ciclev10017395m.g, Ciclev10017476m.g, Ciclev10017590m.g, Ciclev10017621m.g, Ciclev10017660m.g,
Ciclev10017772m.g, Ciclev10017781m.g, Ciclev10017863m.g, Ciclev10018004m.g, Ciclev10018032m.g, Ciclev10018090m.g, Ciclev10018218m.g, Ciclev10018312m.g, Ciclev10018651m.g, Ciclev10018758m.g, Ciclev10018795m.g, Ciclev10019446m.g, Ciclev10019504m.g, Ciclev10019514m.g, Ciclev10019570m.g, Ciclev10019830m.g, Ciclev10019973m.g, Ciclev10020061m.g, Ciclev10020092m.g, Ciclev10020328m.g, Ciclev10020357m.g, Ciclev10020815m.g, Ciclev10020858m.g, Ciclev10020907m.g, Ciclev10020911m.g,
Ciclev10020913m.g, Ciclev10021101m.g, Ciclev10021130m.g, Ciclev10021143m.g, Ciclev10021452m.g, Ciclev10021469m.g, Ciclev10021497m.g, Ciclev10022161m.g, Ciclev10022248m.g, Ciclev10022380m.g, Ciclev10022439m.g, Ciclev10022561m.g, Ciclev10022652m.g, Ciclev10022764m.g, Ciclev10022842m.g, Ciclev10022880m.g, Ciclev10022968m.g, Ciclev10023123m.g, Ciclev10023265m.g, Ciclev10023804m.g, Ciclev10023920m.g, Ciclev10024054m.g, Ciclev10024071m.g, Ciclev10024111m.g, Ciclev10024197m.g,
Ciclev10024882m.g, Ciclev10025166m.g, Ciclev10025838m.g, Ciclev10025897m.g, Ciclev10026073m.g, Ciclev10026133m.g, Ciclev10026222m.g, Ciclev10026551m.g, Ciclev10026722m.g, Ciclev10026750m.g, Ciclev10026818m.g, Ciclev10026858m.g, Ciclev10026917m.g, Ciclev10027448m.g, Ciclev10027607m.g, Ciclev10027608m.g, Ciclev10027611m.g, Ciclev10027684m.g, Ciclev10027794m.g, Ciclev10028099m.g, Ciclev10028209m.g, Ciclev10028302m.g, Ciclev10028566m.g, Ciclev10028834m.g, Ciclev10028930m.g,
Ciclev10028942m.g, Ciclev10029003m.g, Ciclev10029197m.g, Ciclev10029277m.g, Ciclev10029278m.g, Ciclev10029394m.g, Ciclev10029410m.g, Ciclev10029439m.g, Ciclev10029600m.g, Ciclev10029714m.g, Ciclev10029902m.g, Ciclev10029976m.g, Ciclev10029986m.g, Ciclev10030233m.g, Ciclev10030274m.g, Ciclev10030493m.g, Ciclev10030667m.g, Ciclev10030708m.g, Ciclev10030709m.g, Ciclev10030977m.g, Ciclev10031072m.g, Ciclev10031079m.g, Ciclev10031239m.g, Ciclev10031442m.g, Ciclev10031447m.g,
Ciclev10031622m.g, Ciclev10031911m.g, Ciclev10032182m.g, Ciclev10032209m.g, Ciclev10032624m.g, Ciclev10032761m.g, Ciclev10032818m.g, Ciclev10032970m.g, Ciclev10033013m.g, Ciclev10033023m.g, Ciclev10033426m.g, Ciclev10033491m.g, Ciclev10033519m.g, Ciclev10033687m.g, Ciclev10033721m.g, Ciclev10033872m.g, Ciclev10033952m.g, Ciclev10033981m.g

Regulon: Ciclev10032167m.g targets
